One subsystem of Path2Models BMID000000142359, a genome-scale metabolic model of Fervidicoccus fontis (strain DSM 19380 / VKM B-2539 / Kam940): 7 reactions and 7 genes.
The model assigns no subsystems; reactions are grouped by the KEGG pathway of their KEGG reaction, so a group may be only a fragment of its pathway. Arrows are two-way because the pipeline did not curate directions.

1. L-Glutamate:ammonia ligase (ADP-forming), EC 6.3.1.2
   H(+) + L-glutamine zwitterion + ADP + phosphate <-> NH4(+) + ATP + L-glutamate  (intracellular)
   Genes: glnA

2. L-Glutamate:NADP+ oxidoreductase (transaminating), EC 1.4.1.13
   H(+) + 2-oxoglutarate + L-glutamine zwitterion + NADPH <-> NADP(+) + 2 L-glutamate  (intracellular)
   Genes: FFONT_RS00515 or FFONT_RS03575 or FFONT_RS04390 or FFONT_RS00175 or asnB

3. L-glutamate:NAD+ oxidoreductase (transaminating), EC 1.4.1.14
   H(+) + NADH(2-) + 2-oxoglutarate + L-glutamine zwitterion <-> NAD(+) + 2 L-glutamate  (intracellular)
   Genes: FFONT_RS00515 or FFONT_RS03575 or FFONT_RS04390 or FFONT_RS00175 or asnB

4. L-glutamate:NAD+ oxidoreductase (deaminating), EC 1.4.1.2, 1.4.1.3, 1.4.1.4
   H2O + NAD(+) + L-glutamate <-> H(+) + NADH(2-) + NH4(+) + 2-oxoglutarate  (intracellular)
   Genes: FFONT_RS03575 or FFONT_RS00515 or FFONT_RS04390

5. L-Glutamate:NADP+ oxidoreductase (deaminating), EC 1.4.1.13, 1.4.1.2, 1.4.1.3, 1.4.1.4
   H2O + NADP(+) + L-glutamate <-> H(+) + NH4(+) + 2-oxoglutarate + NADPH  (intracellular)
   Genes: FFONT_RS03575 or FFONT_RS00515 or FFONT_RS04390

6. Carbon-dioxide:ammonia ligase (ADP-forming,carbamate-phosphorylating), EC 6.3.4.16
   3 H(+) + carbamoyl phosphate(2-) + 2 ADP + phosphate <-> CO(2) + NH4(+) + H2O + 2 ATP  (intracellular)
   Genes: arcC

7. ATP:carbamate phosphotransferase, EC 2.7.2.2, 6.3.4.16
   ATP + carbamate <-> carbamoyl phosphate(2-) + ADP  (intracellular)
   Genes: arcC

Genes: FFONT_RS00515, FFONT_RS03575, FFONT_RS04390, FFONT_RS00175, asnB, glnA, arcC

Subsystem: Nitrogen metabolism